Pathway: Pyrimidine metabolism - Fibrella sp. ES10-3-2-2
KEGG pathway fib00240
Organism: Fibrella sp. ES10-3-2-2 (Prokaryotes > Bacteria > Bacteroidota > Fibrella)
The steps and any description are KEGG's general ones. This genome's genes are matched to them by orthology.
Class: Metabolism > Nucleotide metabolism

## Pyrimidine ribonucleotide biosynthesis, UMP => UDP/UTP,CDP/CTP (module M00052, complete in this genome)
1) UMP <=> UDP. ATP + UMP <=> ADP + UDP (R00158, EC 2.7.4.22). Catalysed by uridylate kinase: pyrH (A6C57_13525).
2) UDP <=> UTP. ATP + UDP <=> ADP + UTP (R00156, EC 2.7.4.6). Catalysed by nucleoside-diphosphate kinase: A6C57_05055.
3) UTP => CTP. ATP + UTP + Ammonia <=> ADP + Orthophosphate + CTP (R00571, EC 6.3.4.2). Catalysed by CTP synthase: A6C57_23185. Alternatively: ATP + UTP + L-Glutamine + H2O <=> ADP + Orthophosphate + CTP + L-Glutamate (R00573, EC 6.3.4.2). Catalysed by CTP synthase: A6C57_23185.
4) CTP <=> CDP. ATP + CDP <=> ADP + CTP (R00570, EC 2.7.4.6). Catalysed by nucleoside-diphosphate kinase: A6C57_05055.

## Deoxyribonucleotide biosynthesis, ADP/GDP/CDP/UDP => dATP/dGTP/dCTP/dUTP (module M00053, complete in this genome)
1) ADP => dADP. dADP + Thioredoxin disulfide + H2O <=> Thioredoxin + ADP (R02017, EC 1.17.4.1). Catalysed by ribonucleoside-diphosphate reductase alpha chain: A6C57_07215; ribonucleoside-diphosphate reductase beta chain: A6C57_09205.
2) dADP => dATP. ATP + dADP <=> ADP + dATP (R01137, EC 2.7.4.6). Catalysed by nucleoside-diphosphate kinase: A6C57_05055.
3) New starting compound: GDP => dGDP. dGDP + Thioredoxin disulfide + H2O <=> GDP + Thioredoxin (R02019, EC 1.17.4.1). Catalysed by ribonucleoside-diphosphate reductase alpha chain: A6C57_07215; ribonucleoside-diphosphate reductase beta chain: A6C57_09205.
4) dGDP => dGTP. ATP + dGDP <=> ADP + dGTP (R01857, EC 2.7.4.6). Catalysed by nucleoside-diphosphate kinase: A6C57_05055.
5) New starting compound: CDP => dCDP. dCDP + Thioredoxin disulfide + H2O <=> Thioredoxin + CDP (R02024, EC 1.17.4.1). Catalysed by ribonucleoside-diphosphate reductase alpha chain: A6C57_07215; ribonucleoside-diphosphate reductase beta chain: A6C57_09205.
6) dCDP <=> dCTP. ATP + dCDP <=> ADP + dCTP (R02326, EC 2.7.4.6). Catalysed by nucleoside-diphosphate kinase: A6C57_05055.
7) New starting compound: UDP => dUDP. dUDP + Thioredoxin disulfide + H2O <=> Thioredoxin + UDP (R02018, EC 1.17.4.1). Catalysed by ribonucleoside-diphosphate reductase alpha chain: A6C57_07215; ribonucleoside-diphosphate reductase beta chain: A6C57_09205.
8) dUDP <=> dUTP. ATP + dUDP <=> ADP + dUTP (R02331, EC 2.7.4.6). Catalysed by nucleoside-diphosphate kinase: A6C57_05055.

## De novo pyrimidine biosynthesis, glutamine (+ PRPP) => UMP (module M00051, partly present)
1) L-Glutamine => Carbamoyl phosphate. 2 ATP + L-Glutamine + HCO3- + H2O <=> 2 ADP + Orthophosphate + L-Glutamate + Carbamoyl phosphate (R00575, EC 6.3.5.5). Catalysed by carbamoyl-phosphate synthase large subunit: A6C57_04610; carbamoyl-phosphate synthase small subunit: A6C57_11525.
2) Carbamoyl phosphate => N-Carbamoyl-L-aspartate. Carbamoyl phosphate + L-Aspartate <=> Orthophosphate + N-Carbamoyl-L-aspartate (R01397, EC 2.1.3.2). Catalysed by aspartate carbamoyltransferase catalytic subunit: A6C57_18290.
3) N-Carbamoyl-L-aspartate <=> (S)-Dihydroorotate. (S)-Dihydroorotate + H2O <=> N-Carbamoyl-L-aspartate (R01993, EC 3.5.2.3). Catalysed by dihydroorotase: A6C57_05825, A6C57_13340.
4) (S)-Dihydroorotate <=> Orotate. (S)-Dihydroorotate + Quinone <=> Orotate + Hydroquinone (R01868, EC 1.3.5.2). Catalysed by dihydroorotate dehydrogenase: A6C57_13350.
5) Orotate + 5-Phospho-alpha-D-ribose 1-diphosphate <=> Orotidine 5'-phosphate. Orotidine 5'-phosphate + Diphosphate <=> Orotate + 5-Phospho-alpha-D-ribose 1-diphosphate (R01870, EC 2.4.2.10). Catalysed by orotate phosphoribosyltransferase: A6C57_17810.
6) Orotidine 5'-phosphate => UMP. Orotidine 5'-phosphate <=> UMP + CO2 (R00965, EC 4.1.1.23). Catalysed by orotidine-5'-phosphate decarboxylase: A6C57_05505.

## Pyrimidine deoxyribonucleotide biosynthesis, UDP => dTTP (module M00938, partly present)
1) UDP => dUDP. Reaction R02018 (A6C57_07215, A6C57_09205), as in step 7 of module M00053.
2) dUDP <=> dUTP. Reaction R02331 (A6C57_05055), as in step 8 of module M00053.
3) dUTP => dUMP. Reaction R02100. No gene is listed for this step.
4) dUMP => dTMP. dUMP + 5,10-Methylenetetrahydrofolate <=> Dihydrofolate + dTMP (R02101, EC 2.1.1.45). Catalysed by thymidylate synthase: A6C57_01515.
5) dTMP => dTDP. Reaction R02094. No gene is listed for this step.
6) dTDP <=> dTTP. ATP + dTDP <=> ADP + dTTP (R02093, EC 2.7.4.6). Catalysed by nucleoside-diphosphate kinase: A6C57_05055.

## Further reactions
  Uracil => UMP. UMP + Diphosphate <=> Uracil + 5-Phospho-alpha-D-ribose 1-diphosphate (R00966, EC 2.4.2.9). Catalysed by uracil phosphoribosyltransferase: A6C57_07095; pyrimidine operon attenuation protein / uracil phosphoribosyltransferase: A6C57_13805, A6C57_24840.
  UMP => Uridine. UMP + H2O <=> Uridine + Orthophosphate (R00963, EC 3.1.3.5). Catalysed by 5'-nucleotidase: A6C57_04945, A6C57_17495; 5'/3'-nucleotidase: A6C57_03670.
  Uridine => UMP. ATP + Uridine <=> ADP + UMP (R00964, EC 2.7.1.48). Catalysed by uridine kinase: A6C57_06880.
  Uridine => UMP. UTP + Uridine <=> UDP + UMP (R00967). Catalysed by uridine kinase: A6C57_06880.
  Uridine => UMP. GTP + Uridine <=> GDP + UMP (R00968, EC 2.7.1.48). Catalysed by uridine kinase: A6C57_06880.
  Uridine => UMP. ITP + Uridine <=> IDP + UMP (R00970). Catalysed by uridine kinase: A6C57_06880.
  Uridine => UMP. dGTP + Uridine <=> dGDP + UMP (R01880). Catalysed by uridine kinase: A6C57_06880.
  Uridine => UMP. dTTP + Uridine <=> dTDP + UMP (R02097). Catalysed by uridine kinase: A6C57_06880.
  Uridine => UMP. dCTP + Uridine <=> dCDP + UMP (R02327). Catalysed by uridine kinase: A6C57_06880.
  Uridine => UMP. dUTP + Uridine <=> dUDP + UMP (R02332). Catalysed by uridine kinase: A6C57_06880.
  dUMP => Deoxyuridine. dUMP + H2O <=> Deoxyuridine + Orthophosphate (R02102, EC 3.1.3.5). Catalysed by 5'-nucleotidase: A6C57_04945, A6C57_17495; 5'/3'-nucleotidase: A6C57_03670.
  Deoxyuridine => dUMP. ATP + Deoxyuridine <=> ADP + dUMP (R02099, EC 2.7.1.21). Catalysed by thymidine kinase: A6C57_10375.
  dTMP => Thymidine. dTMP + H2O <=> Thymidine + Orthophosphate (R01569, EC 3.1.3.5). Catalysed by 5'-nucleotidase: A6C57_04945, A6C57_17495; 5'/3'-nucleotidase: A6C57_03670.
  Thymidine => dTMP. ATP + Thymidine <=> ADP + dTMP (R01567, EC 2.7.1.21). Catalysed by thymidine kinase: A6C57_10375.
  dTTP => dTMP. dTTP + H2O <=> dTMP + Diphosphate (R11323, EC 3.6.1.-). Catalysed by nucleoside triphosphate pyrophosphatase: A6C57_14660.
  UTP => UMP. UTP + H2O <=> UMP + Diphosphate (R00662, EC 3.6.1.-). Catalysed by nucleoside triphosphate pyrophosphatase: A6C57_14660.
  CTP => CMP. CTP + H2O <=> CMP + Diphosphate (R00515, EC 3.6.1.-). Catalysed by nucleoside triphosphate pyrophosphatase: A6C57_14660.
  Cytidine => CMP. ATP + Cytidine <=> ADP + CMP (R00513, EC 2.7.1.48). Catalysed by uridine kinase: A6C57_06880.
  CMP => Cytidine. CMP + H2O <=> Cytidine + Orthophosphate (R00511, EC 3.1.3.5). Catalysed by 5'-nucleotidase: A6C57_04945, A6C57_17495; 5'/3'-nucleotidase: A6C57_03670.
  Cytidine => CMP. UTP + Cytidine <=> UDP + CMP (R00516). Catalysed by uridine kinase: A6C57_06880.
  CMP <=> CDP. ATP + CMP <=> ADP + CDP (R00512, EC 2.7.4.25). Catalysed by CMP/dCMP kinase: A6C57_13985.
  dCMP => dUMP. dCMP + H2O <=> dUMP + Ammonia (R01663, EC 3.5.4.12). Catalysed by dCMP deaminase: A6C57_17285.
  dCMP => Deoxycytidine. dCMP + H2O <=> Deoxycytidine + Orthophosphate (R01664, EC 3.1.3.5). Catalysed by 5'-nucleotidase: A6C57_04945, A6C57_17495; 5'/3'-nucleotidase: A6C57_03670.
  Deoxycytidine => dCMP. ATP + Deoxycytidine <=> ADP + dCMP (R01666, EC 2.7.1.74). Catalysed by deoxyadenosine/deoxycytidine kinase: A6C57_18030.
  dCMP <=> dCDP. ATP + dCMP <=> ADP + dCDP (R01665, EC 2.7.4.25). Catalysed by CMP/dCMP kinase: A6C57_13985.
  2'-Deoxy-5-hydroxymethylcytidine-5'-diphosphate => 2'-Deoxy-5-hydroxymethylcytidine-5'-triphosphate. 2'-Deoxy-5-hydroxymethylcytidine-5'-diphosphate + ATP <=> 2'-Deoxy-5-hydroxymethylcytidine-5'-triphosphate + ADP (R00139, EC 2.7.4.6). Catalysed by nucleoside-diphosphate kinase: A6C57_05055.
  Cytidine => CMP. GTP + Cytidine <=> GDP + CMP (R00517, EC 2.7.1.48). Catalysed by uridine kinase: A6C57_06880.
  Cytidine => CMP. dATP + Cytidine <=> dADP + CMP (R01548). Catalysed by uridine kinase: A6C57_06880.
  Cytidine => CMP. dGTP + Cytidine <=> dGDP + CMP (R02091). Catalysed by uridine kinase: A6C57_06880.
  Cytidine => CMP. dCTP + Cytidine <=> dCDP + CMP (R02371). Catalysed by uridine kinase: A6C57_06880.
  Cytidine => CMP. dUTP + Cytidine <=> dUDP + CMP (R02372). Catalysed by uridine kinase: A6C57_06880.
  3'-UMP => Uridine. 3'-UMP + H2O <=> Uridine + Orthophosphate (R01877, EC 3.1.3.6). Catalysed by 5'/3'-nucleotidase: A6C57_03670.
  3'-CMP => Cytidine. 3'-CMP + H2O <=> Cytidine + Orthophosphate (R02370, EC 3.1.3.6). Catalysed by 5'/3'-nucleotidase: A6C57_03670.

## Modules complete in this genome
  Pyrimidine ribonucleotide biosynthesis, UMP => UDP/UTP,CDP/CTP (M00052)
  Deoxyribonucleotide biosynthesis, ADP/GDP/CDP/UDP => dATP/dGTP/dCTP/dUTP (M00053)
